Inositol phosphate metabolism - Halorhabdus sp. BNX81
KEGG pathway habn00562
Organism: Halorhabdus sp. BNX81 (Prokaryotes > Archaea > Methanobacteriota > Halorhabdus)
Projected from a reference pathway through KEGG orthologs, so not all of it need apply to this organism.
Class: Metabolism > Carbohydrate metabolism

[Reactions]
  1D-myo-Inositol 3-phosphate => myo-Inositol. 1D-myo-Inositol 3-phosphate + H2O <=> myo-Inositol + Orthophosphate (R01187, EC 3.1.3.25). Catalysed by myo-inositol-1(or 4)-monophosphatase: suhB (HBNXHr_0021), suhB2 (HBNXHr_0271), suhB3 (HBNXHr_1595).
  Inositol 1-phosphate => myo-Inositol. Inositol 1-phosphate + H2O <=> myo-Inositol + Orthophosphate (R01185, EC 3.1.3.25). Catalysed by myo-inositol-1(or 4)-monophosphatase: suhB, suhB2, suhB3.
  Glycerone phosphate => D-Glyceraldehyde 3-phosphate. D-Glyceraldehyde 3-phosphate <=> Glycerone phosphate (R01015, EC 5.3.1.1). Catalysed by triosephosphate isomerase (TIM): tpiA (HBNXHr_0753), tpiA2 (HBNXHr_1207).
  myo-Inositol 4-phosphate => myo-Inositol. myo-Inositol 4-phosphate + H2O <=> myo-Inositol + Orthophosphate (R01186, EC 3.1.3.25). Catalysed by myo-inositol-1(or 4)-monophosphatase: suhB, suhB2, suhB3.

[Compounds on the reference map, across all species]
Acetyl-CoA; D-Glucose 6-phosphate; Glycerone phosphate; D-Glyceraldehyde 3-phosphate; myo-Inositol; D-Glucuronate; 3-Oxopropanoate; D-Tagaturonate; 1,2-Diacyl-sn-glycerol; 2,4,6/3,5-Pentahydroxycyclohexanone; Inositol 1-phosphate; 1-Phosphatidyl-D-myo-inositol; Phytic acid; 1D-myo-Inositol 1,4-bisphosphate; 1D-myo-Inositol 1,3,4-trisphosphate; D-myo-Inositol 1,4,5-trisphosphate; 1D-myo-Inositol 1,3,4,5-tetrakisphosphate; 1-Phosphatidyl-1D-myo-inositol 4-phosphate; 1D-myo-Inositol 1,3,4,5,6-pentakisphosphate; myo-Inositol 4-phosphate; D-Bornesitol; L-Bornesitol; 1D-myo-Inositol 3-phosphate; D-myo-Inositol 1,3-bisphosphate; D-myo-Inositol 3,4-bisphosphate; 3D-3,5/4-Trihydroxycyclohexane-1,2-dione; 1D-myo-Inositol 1,3,4,6-tetrakisphosphate; 1D-myo-Inositol 3,4,5,6-tetrakisphosphate; 1-Phosphatidyl-1D-myo-inositol 3-phosphate; D-myo-Inositol 1,2,4,5,6-pentakisphosphate; Inositol 1,2,3,5,6-pentakisphosphate; 1-Phosphatidyl-D-myo-inositol 4,5-bisphosphate; Phosphatidylinositol-3,4,5-trisphosphate; scyllo-Inositol; 2-Deoxy-5-keto-D-gluconic acid; 2-Deoxy-5-keto-D-gluconic acid 6-phosphate; 1-Diphosinositol pentakisphosphate; 5-PP-InsP5; 1-Phosphatidyl-1D-myo-inositol 3,4-bisphosphate; 1D-myo-Inositol 1,4,5,6-tetrakisphosphate; 1-Phosphatidyl-1D-myo-inositol 3,5-bisphosphate; 1-Phosphatidyl-1D-myo-inositol 5-phosphate; 5-Deoxy-D-glucuronate; CDP-1L-myo-inositol; Bis(1L-myo-inositol)-3,1'-phosphate 1-phosphate; 1D-chiro-Inositol; 1-Keto-D-chiro-inositol; 1D-myo-Inositol 1,5-bis(diphosphate) 2,3,4,6-tetrakisphosphate; 3-Dehydro-scyllo-inosose; 5-Dehydro-L-gluconate

[Related pathways]
  Glycolysis / Gluconeogenesis; Citrate cycle (TCA cycle); Pentose and glucuronate interconversions; Glycerophospholipid metabolism
